N(7)-methylguanine-tRNA biosynthesis in Trichlorobacter thiogenes

Class: tRNA modification. Proteins placed by automatic annotation (unreviewed entries).

Member: tRNA (guanine(46)-N(7))-methyltransferase (EC 2.1.1.33). Genes: trmB (SAMN02745119_01535, A0A1T4N618)
  guanosine(46) in tRNA + S-adenosyl-L-methionine = N(7)-methylguanosine(46) in tRNA + S-adenosyl-L-homocysteine [RHEA:42708]
